UMP biosynthesis via salvage pathway in Allopusillimonas soli

Class: Pyrimidine metabolism. Proteins placed by automatic annotation (unreviewed entries).

Sub-pathway: UMP from uracil
Step 1 of 1: uracil phosphoribosyltransferase (EC 2.4.2.9). Genes: upp (H0A68_16490, A0A853FEJ1)
  UMP + diphosphate = 5-phospho-alpha-D-ribose 1-diphosphate + uracil [RHEA:13017]
